Pathway: Nitrotoluene degradation - Orbus wheelerorum
KEGG pathway owh00633
Organism: Orbus wheelerorum (Prokaryotes > Bacteria > other Gammaproteobacteria > Orbus)
Projected from a reference pathway through KEGG orthologs, so not all of it need apply to this organism.
Class: Metabolism > Xenobiotics biodegradation and metabolism

Reactions:
* Trinitrotoluene => 4-Hydroxylamino-2,6-dinitrotoluene. Trinitrotoluene + 2 NADPH + 2 H+ <=> 4-Hydroxylamino-2,6-dinitrotoluene + 2 NADP+ + H2O (R08014, EC 1.-.-.-). Catalysed by nitroreductase: nfsA (RHO14_10370); nitroreductase / dihydropteridine reductase: nfsB (RHO14_10330).
* Trinitrotoluene => 4-Hydroxylamino-2,6-dinitrotoluene. Trinitrotoluene + 2 NADH + 2 H+ <=> 4-Hydroxylamino-2,6-dinitrotoluene + 2 NAD+ + H2O (R08017, EC 1.-.-.-). Catalysed by nitroreductase: nfsA; nitroreductase / dihydropteridine reductase: nfsB.
* Trinitrotoluene => 2-Hydroxylamino-4,6-dinitrotoluene. Trinitrotoluene + 2 NADH + 2 H+ <=> 2-Hydroxylamino-4,6-dinitrotoluene + 2 NAD+ + H2O (R08042, EC 1.-.-.-). Catalysed by nitroreductase: nfsA; nitroreductase / dihydropteridine reductase: nfsB.
